AGORA2 Leclercia adecarboxylata ATCC 23216 NBRC 102595: Glycerophospholipid metabolism (part 1 of 2)
Organism: Leclercia adecarboxylata ATCC 23216 NBRC 102595
190 reactions and 28 genes.
Reactions are grouped by the subsystem they have in other AGORA2 strains.

reaction | equation | compartment | EC | gene rule | PMID
AIHPDCOATA: 14-methyl-hexa-decanoyl-ACP[acyl-carrier-protein] transferase | 14-methyl-hexa-decanoyl-ACP + Coenzyme A <=> acyl carrier protein + fa12coa,Anteiso-C17:0 CoA Anteisoheptadecanoyl-CoA | cytoplasm | 2.3.1.180 | GLAD_RS12745 or GLAD_RS03055 | -
2MBCOATA: 2-methylbutanoyl-CoA[acyl-carrier-protein] transferase | 2-methylbutanoyl-CoA(4-) + acyl carrier protein <=> 2-methylbutanoyl-ACP,2-methylbutyryl-ACP + Coenzyme A | cytoplasm | 2.3.1.180 | GLAD_RS12745 or GLAD_RS03055 | -
AIPDCOATA: 12-methyl-tetra-decanoyl-ACP[acyl-carrier-protein] transferase | 12-methyl-tetra-decanoyl-ACP + Coenzyme A <=> acyl carrier protein + fa4coa,Anteiso-C15:0 CoA Anteisopentadecanoyl-CoA | cytoplasm | 2.3.1.180 | GLAD_RS12745 or GLAD_RS03055 | -
IBCOATA: 2-methylpropionyl-CoA[acyl-carrier-protein] transferase | acyl carrier protein + isobutyryl-CoA(4-) <=> 2-methylpropionyl-ACP,isobutyryl-ACP + Coenzyme A | cytoplasm | 2.3.1.180 | GLAD_RS12745 or GLAD_RS03055 | -
IHDCOATA: 14-methyl-pentadecanoyl-ACP[acyl-carrier-protein] transferase | 14-methyl-pentadecanoyl-ACP + Coenzyme A <=> acyl carrier protein + fa6coa,Iso-C16:0 CoA Isohexadecanoyl-CoA | cytoplasm | 2.3.1.180 | GLAD_RS12745 or GLAD_RS03055 | -
IHPDCOATA: 15-methyl-hexa-decanoyl-ACP[acyl-carrier-protein] transferase | 15-methyl-hexa-decanoyl-ACP + Coenzyme A <=> acyl carrier protein + fa11coa, Iso-C17:0 CoA Isoheptadecanoyl-CoA | cytoplasm | 2.3.1.180 | GLAD_RS03055 or GLAD_RS12745 | -
IPDCOATA: 13-methyl-tetra-decanoyl-ACP[acyl-carrier-protein] transferase | 13-methyl-tetra-decanoyl-ACP + Coenzyme A <=> acyl carrier protein + fa3coa,Iso-C15:0 CoA Isopentadecanoyl-CoA | cytoplasm | 2.3.1.180 | GLAD_RS03055 or GLAD_RS12745 | -
ITDCOATA: 12-methyl-tridecanoyl-ACP[acyl-carrier-protein] transferase | 12-methyl-tridecanoyl-ACP + Coenzyme A <=> acyl carrier protein + fa1coa,Iso-C14:0 CoA Isotetradecanoyl-CoA | cytoplasm | 2.3.1.180 | GLAD_RS03055 or GLAD_RS12745 | -
IVCOATA: 3-methylbutanoyl-CoA[acyl-carrier-protein] transferase | acyl carrier protein + Isovaleryl-CoA <=> 3-methylbutanoyl-ACP,isovaleryl-ACP + Coenzyme A | cytoplasm | 2.3.1.180 | GLAD_RS12745 or GLAD_RS03055 | -
PMTCOATA: hexadecanoyl-ACP[acyl-carrier-protein] transferase | Coenzyme A + Palmitoyl-ACP (n-C16:0ACP) <=> acyl carrier protein + Palmitoyl-CoA (n-C16:0CoA) | cytoplasm | 2.3.1.180 | GLAD_RS12745 or GLAD_RS03055 | -
STCOATA: stearyl-ACP[acyl-carrier-protein] transferase | Coenzyme A + Octadecanoyl-ACP (n-C18:0ACP) <=> acyl carrier protein + Stearoyl-CoA (n-C18:0CoA) | cytoplasm | 2.3.1.180 | GLAD_RS12745 or GLAD_RS03055 | -
TDCOATA: tetradecanoyl-ACP[acyl-carrier-protein] transferase | Coenzyme A + Myristoyl-ACP (n-C14:0ACP) <=> acyl carrier protein + Tetradecanoyl-CoA (n-C14:0CoA) | cytoplasm | 2.3.1.180 | GLAD_RS03055 or GLAD_RS12745 | -
ACOAAGPAT140: myristoyl-1-acylglycerol-3-phosphate O-acyltransferase | 1-tetradecanoyl-sn-glycerol 3-phosphate + Tetradecanoyl-CoA (n-C14:0CoA) => Coenzyme A + 1,2-ditetradecanoyl-sn-glycerol 3-phosphate | cytoplasm | 2.3.1.51 | GLAD_RS14290 | -
DASYN140: CDP-diacylglycerol synthetase (n-C14:0) | CTP + proton + 1,2-ditetradecanoyl-sn-glycerol 3-phosphate => CDP-1,2-ditetradecanoylglycerol + Diphosphate | cytoplasm | 2.7.7.41 | GLAD_RS07170 | -
CDAPPA140: CDP-Diacylglycerol pyrophostatase (n-C14:0) | CDP-1,2-ditetradecanoylglycerol + Water => CMP + 2 proton + 1,2-ditetradecanoyl-sn-glycerol 3-phosphate | cytoplasm | 3.6.1.26 | GLAD_RS11365 | -
PGSA140: Phosphatidylglycerol synthase (n-C14:0) | CDP-1,2-ditetradecanoylglycerol + Glycerol 3-phosphate => CMP + proton + Phosphatidylglycerophosphate (ditetradecanoyl, n-C14:0) | cytoplasm | 2.7.8.5 | GLAD_RS19375 | -
PGPP140: phosphatidylglycerol phosphate phosphatase (n-C14:0) | Water + Phosphatidylglycerophosphate (ditetradecanoyl, n-C14:0) => Phosphatidylglycerol (ditetradecanoyl, n-C14:0) + hydrogenphosphate | cytoplasm | 3.1.3.27 | GLAD_RS21250 | -
CLPNS140: myristoyl-cardiolipin synthase | 2 Phosphatidylglycerol (ditetradecanoyl, n-C14:0) <=> cardiolipin (tetratetradecanoyl, n-C14:0) + Glycerol | cytoplasm | 2.7.8.- | GLAD_RS21090 or GLAD_RS04790 | -
CLPNS160: palmitoyl-cardiolipin synthase | 2 Phosphatidylglycerol (dihexadecanoyl, n-C16:0) <=> cardiolipin (tetrahexadecanoyl, n-C16:0) + Glycerol | cytoplasm | 2.7.8.- | GLAD_RS21090 or GLAD_RS04790 | -
CLPNS180: stearoyl-cardiolipin synthase | 2 Phosphatidylglycerol (dioctadecanoyl, n-C18:0) <=> cardiolipin (tetraoctadecanoyl, n-C18:0) + Glycerol | cytoplasm | 2.7.8.- | GLAD_RS04790 or GLAD_RS21090 | -
CLPNSAI15: anteisopentadecanoyl-cardiolipin synthase | 2 Phosphatidylglycerol (12-methyl-tetradecanoyl, anteiso-C15) <=> cardiolipin (12-methyl-tetradecanoyl, anteiso-C15) + Glycerol | cytoplasm | 2.7.8.- | GLAD_RS21090 or GLAD_RS04790 | -
CLPNSAI17: anteisoheptadecanoyl-cardiolipin synthase | 2 Phosphatidylglycerol (14-methyl-hexadecanoyl, anteiso-C17) <=> cardiolipin (14-methyl-hexadecanoyl, anteiso-C17) + Glycerol | cytoplasm | 2.7.8.- | GLAD_RS21090 or GLAD_RS04790 | -
CLPNSI14: isotetradecanoyl-cardiolipin synthase | 2 Phosphatidylglycerol (12-methyltridecanoyl, iso-C14) <=> cardiolipin (12-methyl-tridecanoyl, iso-C14) + Glycerol | cytoplasm | 2.7.8.- | GLAD_RS21090 or GLAD_RS04790 | -
CLPNSI15: isopentadecanoyl-cardiolipin synthase | 2 Phosphatidylglycerol (13-methyltetradecanoyl, iso-C15) <=> cardiolipin (13-methyl-tetradecanoyl, iso-C15) + Glycerol | cytoplasm | 2.7.8.- | GLAD_RS21090 or GLAD_RS04790 | -
CLPNSI16: isohexadecanoyl-cardiolipin synthase | 2 Phosphatidylglycerol (14-methylpentadecanoyl, iso-C16) <=> cardiolipin (14-methyl-pentadecanoyl, iso-C16) + Glycerol | cytoplasm | 2.7.8.- | GLAD_RS04790 or GLAD_RS21090 | -
CLPNSI17: isoheptadecanoyl-cardiolipin synthase | 2 Phosphatidylglycerol (15-methyl-hexadecanoyl, iso-C17) <=> cardiolipin (15-methyl-hexadecanoyl, iso-C17) + Glycerol | cytoplasm | 2.7.8.- | GLAD_RS04790 or GLAD_RS21090 | -
GLYCDx: Glycerol dehydrogenase | Glycerol + Nicotinamide adenine dinucleotide => glycerone + proton + Nicotinamide adenine dinucleotide - reduced | cytoplasm | 1.1.1.6 | GLAD_RS11480 or GLAD_RS05550 | -
DHAK: dihydroxyacetone kinase | ATP + glycerone => ADP + Dihydroxyacetone phosphate + proton | cytoplasm | 2.7.1.29 | GLAD_RS13330 | -
ALKP: Alkaline Phosphatase | Dihydroxyacetone phosphate + Water => glycerone + hydrogenphosphate | cytoplasm | 3.1.3.1 | GLAD_RS06560 | -
G3PD1: Glycerol-3-Phosphate Dehydrogenase (NAD) | Glycerol 3-phosphate + Nicotinamide adenine dinucleotide <=> Dihydroxyacetone phosphate + proton + Nicotinamide adenine dinucleotide - reduced | cytoplasm | 1.1.1.94 | GLAD_RS10290 | -
GLYK: Glycerol Kinase | ATP + Glycerol => ADP + Glycerol 3-phosphate + proton | cytoplasm | 2.7.1.30 | GLAD_RS11400 | -
G3PAT120: glycerol-3-phosphate acyltransferase (C12:0) | Dodecanoyl-ACP (n-C12:0ACP) + Glycerol 3-phosphate => 1-acyl-sn-glycerol 3-phosphate(2-) + acyl carrier protein | cytoplasm | 2.3.1.15 | GLAD_RS09725 or (GLAD_RS14105 and GLAD_RS0123595) | -
AGPAT120: 1-tetradecanoyl-sn-glycerol 3-phosphate O-acyltransferase (n-C12:0) | 1-acyl-sn-glycerol 3-phosphate(2-) + Dodecanoyl-ACP (n-C12:0ACP) => acyl carrier protein + 1,2-didodecanoyl-sn-glycerol 3-phosphate | cytoplasm | 2.3.1.51 | GLAD_RS14290 | -
DASYN120: CDP-diacylglycerol synthetase (n-C12:0) | CTP + proton + 1,2-didodecanoyl-sn-glycerol 3-phosphate => CDP-1,2-didodecanoylglycerol + Diphosphate | cytoplasm | 2.7.7.41 | GLAD_RS07170 | -
CDAPPA120: CDP-Diacylglycerol pyrophostatase (n-C12:0) | CDP-1,2-didodecanoylglycerol + Water => CMP + 2 proton + 1,2-didodecanoyl-sn-glycerol 3-phosphate | cytoplasm | 3.6.1.26 | GLAD_RS11365 | -
PGSA120: Phosphatidylglycerol synthase (n-C12:0) | CDP-1,2-didodecanoylglycerol + Glycerol 3-phosphate => CMP + proton + Phosphatidylglycerophosphate (didodecanoyl, n-C12:0) | cytoplasm | 2.7.8.5 | GLAD_RS19375 | -
PGPP120: phosphatidylglycerol phosphate phosphatase (n-C14:0) | Water + Phosphatidylglycerophosphate (didodecanoyl, n-C12:0) => Phosphatidylglycerol (didodecanoyl, n-C12:0) + hydrogenphosphate | cytoplasm | 3.1.3.27 | GLAD_RS21250 | -
PSSA120: Phosphatidylserine syntase (n-C12:0) | CDP-1,2-didodecanoylglycerol + L-serine => CMP + proton + phosphatidylserine (didodecanoyl, n-C12:0) | cytoplasm | 2.7.8.8 | GLAD_RS16675 | -
PSD120: Phosphatidylserine decarboxylase (n-C12:0) | proton + phosphatidylserine (didodecanoyl, n-C12:0) => Carbon dioxide + phosphatidylethanolamine (didodecanoyl, n-C12:0) | cytoplasm | 4.1.1.65 | GLAD_RS09185 | -
LPLIPAL1A120: Lysophospholipase L1 (2-acylglycerophosphotidate, n-C12:0) | 1-acyl-sn-glycerol 3-phosphate(2-) + Water => laurate + Glycerol 3-phosphate + proton | cytoplasm | 3.1.1.5 | GLAD_RS11850 | -
G3PAT140: glycerol-3-phosphate acyltransferase (C14:0) | Glycerol 3-phosphate + Myristoyl-ACP (n-C14:0ACP) => 1-tetradecanoyl-sn-glycerol 3-phosphate + acyl carrier protein | cytoplasm | 2.3.1.15 | GLAD_RS09725 or (GLAD_RS14105 and GLAD_RS0123595) | -
AGPAT140: 1-tetradecanoyl-sn-glycerol 3-phosphate O-acyltransferase (n-C14:0) | 1-tetradecanoyl-sn-glycerol 3-phosphate + Myristoyl-ACP (n-C14:0ACP) => acyl carrier protein + 1,2-ditetradecanoyl-sn-glycerol 3-phosphate | cytoplasm | 2.3.1.51 | GLAD_RS14290 | -
LPLIPAL1A140: Lysophospholipase L1 (2-acylglycerophosphotidate, n-C14:0) | 1-tetradecanoyl-sn-glycerol 3-phosphate + Water => Glycerol 3-phosphate + proton + tetradecanoate (n-C14:0) | cytoplasm | 3.1.1.5 | GLAD_RS11850 | -
G3PAT141: glycerol-3-phosphate acyltransferase (C14:1) | Glycerol 3-phosphate + cis-tetradec-7-enoyl-[acyl-carrier protein] (n-C14:1) => 1-tetradec-7-enoyl-sn-glycerol 3-phosphate + acyl carrier protein | cytoplasm | 2.3.1.15 | GLAD_RS09725 or (GLAD_RS14105 and GLAD_RS0123595) | -
AGPAT141: 1-tetradec-7-enoyl-sn-glycerol 3-phosphate O-acyltransferase (n-C14:1) | 1-tetradec-7-enoyl-sn-glycerol 3-phosphate + cis-tetradec-7-enoyl-[acyl-carrier protein] (n-C14:1) => acyl carrier protein + 1,2-ditetradec-7-enoyl-sn-glycerol 3-phosphate | cytoplasm | 2.3.1.51 | GLAD_RS14290 | -
DASYN141: CDP-diacylglycerol synthetase (n-C14:1) | CTP + proton + 1,2-ditetradec-7-enoyl-sn-glycerol 3-phosphate => CDP-1,2-ditetradec-7-enoylglycerol + Diphosphate | cytoplasm | 2.7.7.41 | GLAD_RS07170 | -
CDAPPA141: CDP-Diacylglycerol pyrophostatase (n-C14:1) | CDP-1,2-ditetradec-7-enoylglycerol + Water => CMP + 2 proton + 1,2-ditetradec-7-enoyl-sn-glycerol 3-phosphate | cytoplasm | 3.6.1.26 | GLAD_RS11365 | -
PGSA141: Phosphatidylglycerol synthase (n-C14:1) | CDP-1,2-ditetradec-7-enoylglycerol + Glycerol 3-phosphate => CMP + proton + Phosphatidylglycerophosphate (ditetradec-7-enoyl, n-C14:1) | cytoplasm | 2.7.8.5 | GLAD_RS19375 | -
PGPP141: phosphatidylglycerol phosphate phosphatase (n-C14:1) | Water + Phosphatidylglycerophosphate (ditetradec-7-enoyl, n-C14:1) => Phosphatidylglycerol (ditetradec-7-enoyl, n-C14:1) + hydrogenphosphate | cytoplasm | 3.1.3.27 | GLAD_RS21250 | -
PSSA141: Phosphatidylserine syntase (n-C14:1) | CDP-1,2-ditetradec-7-enoylglycerol + L-serine => CMP + proton + phosphatidylserine (ditetradec-7-enoyl, n-C14:1) | cytoplasm | 2.7.8.8 | GLAD_RS16675 | -
PSD141: Phosphatidylserine decarboxylase (n-C14:1) | proton + phosphatidylserine (ditetradec-7-enoyl, n-C14:1) => Carbon dioxide + phosphatidylethanolamine (ditetradec-7-enoyl, n-C14:1) | cytoplasm | 4.1.1.65 | GLAD_RS09185 | -
LPLIPAL1A141: Lysophospholipase L1 (2-acylglycerophosphotidate, n-C14:1) | 1-tetradec-7-enoyl-sn-glycerol 3-phosphate + Water => Glycerol 3-phosphate + proton + tetradecenoate (n-C14:1) | cytoplasm | 3.1.1.5 | GLAD_RS11850 | -
G3PAT160: glycerol-3-phosphate acyltransferase (C16:0) | Glycerol 3-phosphate + Palmitoyl-ACP (n-C16:0ACP) => 1-hexadecanoyl-sn-glycerol 3-phosphate + acyl carrier protein | cytoplasm | 2.3.1.15 | GLAD_RS09725 or (GLAD_RS0123595 and GLAD_RS14105) | -
ACOAAGPAT160: palmitoyl-1-acylglycerol-3-phosphate O-acyltransferase | 1-hexadecanoyl-sn-glycerol 3-phosphate + Palmitoyl-CoA (n-C16:0CoA) => Coenzyme A + 1,2-dihexadecanoyl-sn-glycerol 3-phosphate | cytoplasm | 2.3.1.51 | GLAD_RS14290 | -
DASYN160: CDP-diacylglycerol synthetase (n-C16:0) | CTP + proton + 1,2-dihexadecanoyl-sn-glycerol 3-phosphate => CDP-1,2-dihexadecanoylglycerol + Diphosphate | cytoplasm | 2.7.7.41 | GLAD_RS07170 | -
CDAPPA160: CDP-Diacylglycerol pyrophostatase (n-C16:0) | CDP-1,2-dihexadecanoylglycerol + Water => CMP + 2 proton + 1,2-dihexadecanoyl-sn-glycerol 3-phosphate | cytoplasm | 3.6.1.26 | GLAD_RS11365 | -
PGSA160: Phosphatidylglycerol synthase (n-C16:0) | CDP-1,2-dihexadecanoylglycerol + Glycerol 3-phosphate => CMP + proton + Phosphatidylglycerophosphate (dihexadecanoyl, n-C16:0) | cytoplasm | 2.7.8.5 | GLAD_RS19375 | -
PGPP160: phosphatidylglycerol phosphate phosphatase (n-C16:0) | Water + Phosphatidylglycerophosphate (dihexadecanoyl, n-C16:0) => Phosphatidylglycerol (dihexadecanoyl, n-C16:0) + hydrogenphosphate | cytoplasm | 3.1.3.27 | GLAD_RS21250 | -
PSSA160: Phosphatidylserine syntase (n-C16:0) | CDP-1,2-dihexadecanoylglycerol + L-serine => CMP + proton + phosphatidylserine (dihexadecanoyl, n-C16:0) | cytoplasm | 2.7.8.8 | GLAD_RS16675 | -
PSD160: Phosphatidylserine decarboxylase (n-C16:0) | proton + phosphatidylserine (dihexadecanoyl, n-C16:0) => Carbon dioxide + phosphatidylethanolamine (dihexadecanoyl, n-C16:0) | cytoplasm | 4.1.1.65 | GLAD_RS09185 | -
AGPAT160: 1-hexadecanoyl-sn-glycerol 3-phosphate O-acyltransferase (n-C16:0) | 1-hexadecanoyl-sn-glycerol 3-phosphate + Palmitoyl-ACP (n-C16:0ACP) => acyl carrier protein + 1,2-dihexadecanoyl-sn-glycerol 3-phosphate | cytoplasm | 2.3.1.51 | GLAD_RS14290 | -
LPLIPAL1A160: Lysophospholipase L1 (2-acylglycerophosphotidate, n-C16:0) | 1-hexadecanoyl-sn-glycerol 3-phosphate + Water => Glycerol 3-phosphate + proton + Hexadecanoate (n-C16:0) | cytoplasm | 3.1.1.5 | GLAD_RS11850 | -
G3PAT161: glycerol-3-phosphate acyltransferase (C16:1) | Glycerol 3-phosphate + cis-hexadec-9-enoyl-[acyl-carrier protein] (n-C16:1) => 1-hexadec-9-enoyl-sn-glycerol 3-phosphate + acyl carrier protein | cytoplasm | 2.3.1.15 | GLAD_RS09725 or (GLAD_RS0123595 and GLAD_RS14105) | -
AGPAT161: 1-hexadec-7-enoyl-sn-glycerol 3-phosphate O-acyltransferase (n-C16:1) | 1-hexadec-9-enoyl-sn-glycerol 3-phosphate + cis-hexadec-9-enoyl-[acyl-carrier protein] (n-C16:1) => acyl carrier protein + 1,2-dihexadec-9-enoyl-sn-glycerol 3-phosphate | cytoplasm | 2.3.1.51 | GLAD_RS14290 | -
DASYN161: CDP-diacylglycerol synthetase (n-C16:1) | CTP + proton + 1,2-dihexadec-9-enoyl-sn-glycerol 3-phosphate => CDP-1,2-dihexadec-9-enoylglycerol + Diphosphate | cytoplasm | 2.7.7.41 | GLAD_RS07170 | -
CDAPPA161: CDP-Diacylglycerol pyrophostatase (n-C16:1) | CDP-1,2-dihexadec-9-enoylglycerol + Water => CMP + 2 proton + 1,2-dihexadec-9-enoyl-sn-glycerol 3-phosphate | cytoplasm | 3.6.1.26 | GLAD_RS11365 | -
PGSA161: Phosphatidylglycerol synthase (n-C16:1) | CDP-1,2-dihexadec-9-enoylglycerol + Glycerol 3-phosphate => CMP + proton + Phosphatidylglycerophosphate (dihexadec-9-enoyl, n-C16:1) | cytoplasm | 2.7.8.5 | GLAD_RS19375 | -
PGPP161: phosphatidylglycerol phosphate phosphatase (n-C16:1) | Water + Phosphatidylglycerophosphate (dihexadec-9-enoyl, n-C16:1) => Phosphatidylglycerol (dihexadec-9-enoyl, n-C16:1) + hydrogenphosphate | cytoplasm | 3.1.3.27 | GLAD_RS21250 | -
PSSA161: Phosphatidylserine syntase (n-C16:1) | CDP-1,2-dihexadec-9-enoylglycerol + L-serine => CMP + proton + phosphatidylserine (dihexadec-9-enoyl, n-C16:1) | cytoplasm | 2.7.8.8 | GLAD_RS16675 | -
PSD161: Phosphatidylserine decarboxylase (n-C16:1) | proton + phosphatidylserine (dihexadec-9-enoyl, n-C16:1) => Carbon dioxide + phosphatidylethanolamine (dihexadec-9enoyl, n-C16:1) | cytoplasm | 4.1.1.65 | GLAD_RS09185 | -
LPLIPAL1A161: Lysophospholipase L1 (2-acylglycerophosphotidate, n-C16:1) | 1-hexadec-9-enoyl-sn-glycerol 3-phosphate + Water => Glycerol 3-phosphate + proton + Hexadecenoate (n-C16:1) | cytoplasm | 3.1.1.5 | GLAD_RS11850 | -
G3PAT180: glycerol-3-phosphate acyltransferase (C18:0) | Glycerol 3-phosphate + Octadecanoyl-ACP (n-C18:0ACP) => 1-octadecanoyl-sn-glycerol 3-phosphate + acyl carrier protein | cytoplasm | 2.3.1.15 | GLAD_RS09725 or (GLAD_RS14105 and GLAD_RS0123595) | -
ACOAAGPAT180: stearoyl-1-acylglycerol-3-phosphate O-acyltransferase | 1-octadecanoyl-sn-glycerol 3-phosphate + Stearoyl-CoA (n-C18:0CoA) => Coenzyme A + 1,2-dioctadecanoyl-sn-glycerol 3-phosphate | cytoplasm | 2.3.1.51 | GLAD_RS14290 | -
DASYN180: CDP-diacylglycerol synthetase (n-C18:0) | CTP + proton + 1,2-dioctadecanoyl-sn-glycerol 3-phosphate => CDP-1,2-dioctadecanoylglycerol + Diphosphate | cytoplasm | 2.7.7.41 | GLAD_RS07170 | -
CDAPPA180: CDP-Diacylglycerol pyrophostatase (n-C18:0) | CDP-1,2-dioctadecanoylglycerol + Water => CMP + 2 proton + 1,2-dioctadecanoyl-sn-glycerol 3-phosphate | cytoplasm | 3.6.1.26 | GLAD_RS11365 | -
PGSA180: Phosphatidylglycerol synthase (n-C18:0) | CDP-1,2-dioctadecanoylglycerol + Glycerol 3-phosphate => CMP + proton + Phosphatidylglycerophosphate (dioctadecanoyl, n-C18:0) | cytoplasm | 2.7.8.5 | GLAD_RS19375 | -
PGPP180: phosphatidylglycerol phosphate phosphatase (n-C18:0) | Water + Phosphatidylglycerophosphate (dioctadecanoyl, n-C18:0) => Phosphatidylglycerol (dioctadecanoyl, n-C18:0) + hydrogenphosphate | cytoplasm | 3.1.3.27 | GLAD_RS21250 | -
PSSA180: Phosphatidylserine syntase (n-C18:0) | CDP-1,2-dioctadecanoylglycerol + L-serine => CMP + proton + phosphatidylserine (dioctadecanoyl, n-C18:0) | cytoplasm | 2.7.8.8 | GLAD_RS16675 | -
PSD180: Phosphatidylserine decarboxylase (n-C18:0) | proton + phosphatidylserine (dioctadecanoyl, n-C18:0) => Carbon dioxide + phosphatidylethanolamine (dioctadecanoyl, n-C18:0) | cytoplasm | 4.1.1.65 | GLAD_RS09185 | -
AGPAT180: 1-octadecanoyl-sn-glycerol 3-phosphate O-acyltransferase (n-C18:0) | 1-octadecanoyl-sn-glycerol 3-phosphate + Octadecanoyl-ACP (n-C18:0ACP) => acyl carrier protein + 1,2-dioctadecanoyl-sn-glycerol 3-phosphate | cytoplasm | 2.3.1.51 | GLAD_RS14290 | -
LPLIPAL1A180: Lysophospholipase L1 (2-acylglycerophosphotidate, n-C18:0) | 1-octadecanoyl-sn-glycerol 3-phosphate + Water => Glycerol 3-phosphate + proton + octadecanoate (n-C18:0) | cytoplasm | 3.1.1.5 | GLAD_RS11850 | -
G3PAT181: glycerol-3-phosphate acyltransferase (C18:1) | Glycerol 3-phosphate + cis-octadec-11-enoyl-[acyl-carrier protein] (n-C18:1) => 1-octadec-11-enoyl-sn-glycerol 3-phosphate + acyl carrier protein | cytoplasm | 2.3.1.15 | GLAD_RS09725 or (GLAD_RS14105 and GLAD_RS0123595) | -
AGPAT181: 1-octadec-7-enoyl-sn-glycerol 3-phosphate O-acyltransferase (n-C18:1) | 1-octadec-11-enoyl-sn-glycerol 3-phosphate + cis-octadec-11-enoyl-[acyl-carrier protein] (n-C18:1) => acyl carrier protein + 1,2-dioctadec-11-enoyl-sn-glycerol 3-phosphate | cytoplasm | 2.3.1.51 | GLAD_RS14290 | -
DASYN181: CDP-diacylglycerol synthetase (n-C18:1) | CTP + proton + 1,2-dioctadec-11-enoyl-sn-glycerol 3-phosphate => CDP-1,2-dioctadec-11-enoylglycerol + Diphosphate | cytoplasm | 2.7.7.41 | GLAD_RS07170 | -
CDAPPA181: CDP-Diacylglycerol pyrophostatase (n-C18:1) | CDP-1,2-dioctadec-11-enoylglycerol + Water => CMP + 2 proton + 1,2-dioctadec-11-enoyl-sn-glycerol 3-phosphate | cytoplasm | 3.6.1.26 | GLAD_RS11365 | -
PGSA181: Phosphatidylglycerol synthase (n-C18:1) | CDP-1,2-dioctadec-11-enoylglycerol + Glycerol 3-phosphate => CMP + proton + Phosphatidylglycerophosphate (dioctadec-11-enoyl, n-C18:1) | cytoplasm | 2.7.8.5 | GLAD_RS19375 | -
PGPP181: phosphatidylglycerol phosphate phosphatase (n-C18:1) | Water + Phosphatidylglycerophosphate (dioctadec-11-enoyl, n-C18:1) => Phosphatidylglycerol (dioctadec-11-enoyl, n-C18:1) + hydrogenphosphate | cytoplasm | 3.1.3.27 | GLAD_RS21250 | -
PSSA181: Phosphatidylserine syntase (n-C18:1) | CDP-1,2-dioctadec-11-enoylglycerol + L-serine => CMP + proton + phosphatidylserine (dioctadec-11-enoyl, n-C18:1) | cytoplasm | 2.7.8.8 | GLAD_RS16675 | -
PSD181: Phosphatidylserine decarboxylase (n-C18:1) | proton + phosphatidylserine (dioctadec-11-enoyl, n-C18:1) => Carbon dioxide + phosphatidylethanolamine (dioctadec-11-enoyl, n-C18:1) | cytoplasm | 4.1.1.65 | GLAD_RS09185 | -
LPLIPAL1A181: Lysophospholipase L1 (2-acylglycerophosphotidate, n-C18:1) | 1-octadec-11-enoyl-sn-glycerol 3-phosphate + Water => Glycerol 3-phosphate + proton + octadecenoate (n-C18:1) | cytoplasm | 3.1.1.5 | GLAD_RS11850 | -
G3PATAI15: anteisopentadecanoyl-glycerol-3-phosphate O-acyltransferase | fa4coa,Anteiso-C15:0 CoA Anteisopentadecanoyl-CoA + Glycerol 3-phosphate + proton => 1-anteisopentadecanoyl-sn-glycerol 3-phosphate (12-methyl-tetradecanoyl, anteiso-C15) + Coenzyme A | cytoplasm | 2.3.1.15 | GLAD_RS09725 or (GLAD_RS0123595 and GLAD_RS14105) | -
ACOAAGPATAI15: anteisopentadecanoyl-1-acylglycerol-3-phosphate O-acyltransferase | 1-anteisopentadecanoyl-sn-glycerol 3-phosphate (12-methyl-tetradecanoyl, anteiso-C15) + fa4coa,Anteiso-C15:0 CoA Anteisopentadecanoyl-CoA => Coenzyme A + proton + 1,2-dianteisopentadecanoyl-sn-glycerol 3-phosphate (12-methyl-tetradecanoyl, anteiso-C15) | cytoplasm | 2.3.1.51 | GLAD_RS14290 | -
DASYNAI15: anteisopentadecanoyl-phosphatidate cytidylyltransferase | CTP + proton + 1,2-dianteisopentadecanoyl-sn-glycerol 3-phosphate (12-methyl-tetradecanoyl, anteiso-C15) => CDP-1,2-dianteisopentadecanoylglycerol (12-methyl-tetradecanoyl, anteiso-C15) + Diphosphate | cytoplasm | 2.7.7.41 | GLAD_RS07170 | -
PGSAAI15: anteisopentadecanoyl-CDPdiacylglycerolsn-glycerol-3-phosphate 3-phosphatidyltransferase | CDP-1,2-dianteisopentadecanoylglycerol (12-methyl-tetradecanoyl, anteiso-C15) + Glycerol 3-phosphate => CMP + proton + Phosphatidylglycerophosphate (12-methyl-tetradecanoyl, anteiso-C15) | cytoplasm | 2.7.8.5 | GLAD_RS19375 | -
PGPPAI15: anteisopentadecanoyl-Phosphatidylglycerophosphate phosphohydrolase | Water + Phosphatidylglycerophosphate (12-methyl-tetradecanoyl, anteiso-C15) => Phosphatidylglycerol (12-methyl-tetradecanoyl, anteiso-C15) + hydrogenphosphate | cytoplasm | 3.1.3.27 | GLAD_RS21250 | -
PSSAAI15: anteisopentadecanoyl-CDPdiacylglycerol-serine O-phosphatidyltransferase | CDP-1,2-dianteisopentadecanoylglycerol (12-methyl-tetradecanoyl, anteiso-C15) + L-serine => CMP + proton + Phosphatidylserine (12-methyl-tetradecanoyl, anteiso-C15) | cytoplasm | 2.7.8.8 | GLAD_RS16675 | -
PSDAI15: anteisopentadecanoyl-phosphatidylserine decarboxylase | proton + Phosphatidylserine (12-methyl-tetradecanoyl, anteiso-C15) => Carbon dioxide + Phosphatidylethanolamine (12-methyl-tetradecanoyl, anteiso-C15) | cytoplasm | 4.1.1.65 | GLAD_RS09185 | -
G3PATAI17: anteisoheptadecanoyl-glycerol-3-phosphate O-acyltransferase | fa12coa,Anteiso-C17:0 CoA Anteisoheptadecanoyl-CoA + Glycerol 3-phosphate => 1-anteisoheptadecanoyl-sn-glycerol 3-phosphate (14-methyl-hexadecanoyl, anteiso-C17) + Coenzyme A | cytoplasm | 2.3.1.15 | GLAD_RS09725 or (GLAD_RS0123595 and GLAD_RS14105) | -
ACOAAGPATAI17: anteisoheptadecanoyl-1-acylglycerol-3-phosphate O-acyltransferase | 1-anteisoheptadecanoyl-sn-glycerol 3-phosphate (14-methyl-hexadecanoyl, anteiso-C17) + fa12coa,Anteiso-C17:0 CoA Anteisoheptadecanoyl-CoA => Coenzyme A + 1,2-dianteisoheptadecanoyl-sn-glycerol 3-phosphate (14-methyl-hexadecanoyl, anteiso-C17) | cytoplasm | 2.3.1.51 | GLAD_RS14290 | -